A KEGG organism pathway
Organism: Labrenzia sp. THAF35 (Prokaryotes > Bacteria > Alphaproteobacteria > Labrenzia)
Projected from a reference pathway through KEGG orthologs, so not all of it need apply to this organism.

[Interactions and regulation (reference wiring, genes placed by orthology)]
cheA activates cheY1 group (cheY1, cheY3, cheY4, cheY5) and cheB by phosphorylation.
cheB activates and inhibits ctpH1 group (ctpH1, mcp1, mcp2, mcp3, pctB1, mcp4, pctB2, bdlA1, mcp5, mcp6, mcp7, mcp10, mcp12, mcp13, mcp14, mcp15, pctA, ctpH2, bdlA2, hemAT2, mcpA, mcp17, pctB3, hemAT3, mcpC) by demethylation.
ctpH1 group activates the complex of cheW + cheA.
cheY1 group acts indirectly on the complex of fliN1/fliN2/fliN3 + fliM1/fliM2 + fliG1/fliG2.
The complex of fliN1/fliN2/fliN3 + fliM1/fliM2 + fliG1/fliG2 acts indirectly on the complex of pomA/motA + motB1/lafU.
cheR2 activates and inhibits ctpH1 group by methylation.
FIU93_01080 [cheZ]/FIU93_15635 [cheZ] inhibits cheY1 group by dephosphorylation.
fliN1/fliN2/fliN3 inhibits cheY1 group by dephosphorylation.
D-Ribose activates alsB1 group (alsB1, alsB2, yphF, rbsB3, alsB4, rbsB4, rbsB5, rbsB7, alsB5, ytfQ2, alsB6, FIU93_14455 [rbsB]).
Dipeptide activates dppA3/dppA6.

[Genes]
ctpH1 (FIU93_01700): Methyl-accepting chemotaxis protein CtpH [K03406]
mcp1 (FIU93_02405): Methyl-accepting chemotaxis protein 4 [K03406]
mcp2 (FIU93_02565): Methyl-accepting chemotaxis protein 4 [K03406]
mcp3 (FIU93_05665): Methyl-accepting chemotaxis protein 4 [K03406]
pctB1 (FIU93_06425): Methyl-accepting chemotaxis protein PctB [K03406]
mcp4 (FIU93_07675): Methyl-accepting chemotaxis protein 4 [K03406]
pctB2 (FIU93_08150): Methyl-accepting chemotaxis protein PctB [K03406]
bdlA1 (FIU93_08460): Biofilm dispersion protein BdlA [K03406]
mcp5 (FIU93_08470): Methyl-accepting chemotaxis protein 4 [K03406]
mcp6 (FIU93_08990): Methyl-accepting chemotaxis protein 4 [K03406]
mcp7 (FIU93_10495): Methyl-accepting chemotaxis protein 4 [K03406]
mcp10 (FIU93_12860): Methyl-accepting chemotaxis protein 4 [K03406]
mcp12 (FIU93_14675): Methyl-accepting chemotaxis protein 2 [K03406]
mcp13 (FIU93_14770): Methyl-accepting chemotaxis protein 4 [K03406]
mcp14 (FIU93_15375): Methyl-accepting chemotaxis protein 4 [K03406]
mcp15 (FIU93_18580): Methyl-accepting chemotaxis protein 4 [K03406]
pctA (FIU93_18745): Methyl-accepting chemotaxis protein PctA [K03406]
ctpH2 (FIU93_19580): Methyl-accepting chemotaxis protein CtpH [K03406]
bdlA2 (FIU93_20190): Biofilm dispersion protein BdlA [K03406]
hemAT2 (FIU93_21615): Heme-based aerotactic transducer HemAT [K03406]
mcpA (FIU93_24245): Methyl-accepting chemotaxis protein McpA [K03406]
mcp17 (FIU93_26325): Methyl-accepting chemotaxis protein 4 [K03406]
pctB3 (FIU93_26370): Methyl-accepting chemotaxis protein PctB [K03406]
hemAT3 (FIU93_28010): Heme-based aerotactic transducer HemAT [K03406]
mcpC (FIU93_30820): Methyl-accepting chemotaxis protein McpC [K03406]
alsB1 (FIU93_07030): D-allose-binding periplasmic protein precursor [K10439]
alsB2 (FIU93_09730): D-allose-binding periplasmic protein precursor [K10439]
FIU93_14455: D-ribose transporter subunit RbsB [K10439]
yphF (FIU93_14460): ABC transporter periplasmic-binding protein YphF precursor [K10439]
rbsB3 (FIU93_25285): D-ribose-binding periplasmic protein precursor [K10439]
alsB4 (FIU93_25375): D-allose-binding periplasmic protein precursor [K10439]
rbsB4 (FIU93_26770): D-ribose-binding periplasmic protein precursor [K10439]
rbsB5 (FIU93_27625): D-ribose-binding periplasmic protein precursor [K10439]
rbsB7 (FIU93_29085): D-ribose-binding periplasmic protein precursor [K10439]
alsB5 (FIU93_29120): D-allose-binding periplasmic protein precursor [K10439]
ytfQ2 (FIU93_29155): ABC transporter periplasmic-binding protein YtfQ precursor [K10439]
alsB6 (FIU93_31010): D-allose-binding periplasmic protein precursor [K10439]
dppA3 (FIU93_10720): Periplasmic dipeptide transport protein precursor [K12368]
dppA6 (FIU93_25505): Periplasmic dipeptide transport protein precursor [K12368]
cheA (FIU93_10640): Chemotaxis protein CheA [K03407; EC 2.7.13.3]
cheW (FIU93_10645): Chemotaxis protein CheW [K03408]
cheY1 (FIU93_00890): Chemotaxis protein CheY [K03413]
cheY3 (FIU93_10650): Chemotaxis protein CheY [K03413]
cheY4 (FIU93_24195): Chemotaxis protein CheY [K03413]
cheY5 (FIU93_27730): Chemotaxis protein CheY [K03413]
FIU93_01080: chemotaxis regulator CheZ [K03414]
FIU93_15635: chemotaxis regulator CheZ [K03414]
cheB (FIU93_10655): Chemotaxis response regulator protein-glutamate methylesterase [K03412; EC 3.1.1.61, 3.5.1.44]
cheR2 (FIU93_10660): Chemotaxis protein methyltransferase Cher2 [K00575; EC 2.1.1.80]
fliG1 (FIU93_12715): Flagellar motor switch protein FliG [K02410]
fliG2 (FIU93_19815): Flagellar motor switch protein FliG [K02410]
fliM1 (FIU93_15945): Flagellar motor switch protein FliM [K02416]
fliM2 (FIU93_19830): Flagellar motor switch protein FliM [K02416]
fliN1 (FIU93_12725): Flagellar motor switch protein FliN [K02417]
fliN2 (FIU93_18755): Flagellar motor switch protein FliN [K02417]
fliN3 (FIU93_19820): Flagellar motor switch protein FliN [K02417]
pomA (FIU93_10070): Chemotaxis protein PomA [K02556]
motA (FIU93_19835): Motility protein A [K02556]
motB1 (FIU93_10065): Motility protein B [K02557]
lafU (FIU93_19710): Chemotaxis protein LafU [K02557]

The pathway described above: Bacterial chemotaxis - Labrenzia sp. THAF35
KEGG pathway labt02030
Class: Cellular Processes > Cell motility
